UDP-alpha-D-glucuronate biosynthesis in Billgrantia tianxiuensis

Class: Nucleotide-sugar biosynthesis. Proteins placed by automatic annotation (unreviewed entries).

Sub-pathway: UDP-alpha-D-glucuronate from UDP-alpha-D-glucose
Step 1 of 1: UDP-glucose 6-dehydrogenase (EC 1.1.1.22). Genes: EKK97_16395 (A0A6I6SMI6), EKK97_12855 (A0A6I6SPA6)
  UDP-alpha-D-glucose + 2 NAD(+) + H2O = UDP-alpha-D-glucuronate + 2 NADH + 3 H(+) [RHEA:23596]
